Organism: Zoysia japonica ssp. nagirizaki
Source: MapMan bin assignment (PLAZA 5.0)

Genes assigned to this bin (1):
- Zjn_sc00105.1.g01810.1.sm.mkhc

MapMan bin: Coenzyme metabolism > pyridoxalphosphate biosynthesis > salvage biosynthetic pathway > pyridoxal kinase (SNO1/SOS4)
Identifier: 7.7.2.1
Parent bin: Coenzyme metabolism > pyridoxalphosphate biosynthesis > salvage biosynthetic pathway
